Organism: Cenchrus purpureus
Source: MapMan bin assignment (PLAZA 5.0)

Genes assigned to this bin (3):
- GWHGAORA031671
- GWHGAORA031687
- GWHGAORA044727

MapMan bin: DNA damage response > base excision repair (BER) > DNA phosphatase (ZDP)
Identifier: 14.5.6
Parent bin: DNA damage response > base excision repair (BER)
